One subsystem of 225915.5 (emmamglass/ProbioticsAndWomensHealth), a genome-scale metabolic model of Paenibacillus timonensis: 3 reactions and 1 gene.
The model file names no subsystems; reactions are grouped by the subsystem or pathway that their identifiers have in BiGG, VMH, KEGG or MetaCyc, so a group may be only a fragment of its pathway.
The model names genes by KEGG entries, such as coh:EAV92_15780. These are probably homologs, not this organism's own genes.

reaction | equation | compartment | EC | gene rule | PMID
rxn07689 | (+)-7-Isojasmonic acid CoA + Acetyl-CoA <-> 3-Oxo-OPC4-CoA + CoA | cytosol | 2.3.1.16 | coh:EAV92_15780 | -
rxn07681 | OPC6-CoA + Acetyl-CoA <-> 3-Oxo-OPC8-CoA + CoA | cytosol | 2.3.1.16 | coh:EAV92_15780 | -
rxn07685 | OPC4-CoA + Acetyl-CoA <-> 3-Oxo-OPC6-CoA + CoA | cytosol | 2.3.1.16 | coh:EAV92_15780 | -

Subsystem: alpha-Linolenic acid metabolism